TCA cycle (plant)

Organism: Papaver somniferum
Source: Plant Reactome R-PSO-1119533; GO: tricarboxylic acid cycle (GO:0006099)

Inferred computationally, by protein orthology, from the curated rice pathway; names of forms and residue numbers follow that pathway's proteins.

Parent pathway: Generation of precursor metabolites and energy

Steps, following the curated links (steps without a link are placed after those that make their inputs):

(1) isocitrate + NAD+ => 2-oxoglutarate + CO2 + NADH + H+
ISCIT + NAD+ => 2OG + CO2 + NADH + H+
Location: mitochondrial matrix
Catalyst: IDH (NAD) complex, isocitrate dehydrogenase (NAD+) activity (EC 1.1.1.41)
Where:
  ISCIT = D-threo-isocitrate(3-)
  2OG = 2-oxoglutarate(2-)
  IDH (NAD) complex = complex of LOC113298350, Homologues of IDH (NAD) c (LOC_OS01G16900.1)
  Homologues of IDH (NAD) c (LOC_OS01G16900.1) = any of LOC113309715, LOC113321846, C5167_014223
Next: step 2

(2) 2-oxoglutarate + coA-SH + NAD+ => succinyl-CoA + CO2 + NADH + H+
2OG + CoA-SH + NAD+ => SUCC-CoA + CO2 + NADH + H+
Location: mitochondrial matrix
Catalyst: OGDH complex, obsolete oxoglutarate dehydrogenase (NAD+) activity (EC 1.2.1.105)
Where:
  CoA-SH = coenzyme A(4-)
  SUCC-CoA = succinyl-CoA(5-)
  OGDH complex = complex of Homologues of 2-oxoglutarate dehydrogenase E1 component putative 2, Homologues of 2-oxoglutarate dehydrogenase E2 component putative, LPDE3-1 (LOC_OS01G22520.1) (LOC113347002)
  Homologues of 2-oxoglutarate dehydrogenase E1 component putative 2 = any of LOC113322874, LOC113310801
  Homologues of 2-oxoglutarate dehydrogenase E2 component putative = any of LOC113333314, LOC113303802, C5167_009390, LOC113347365
Next: step 3

(3) succinyl-CoA + ADP + orthophosphate => succinate + ATP + CoA-SH
SUCC-CoA + ADP + Pi => SUCCA + ATP + CoA-SH
Location: mitochondrial matrix
Catalyst: SCS dimer, succinate-CoA ligase (ADP-forming) activity (EC 6.2.1.5)
Where:
  SUCCA = succinate(2-)
  SCS dimer = complex of Homologues of SCS alpha (LOC_OS07G38970.1), Homologues of SCS beta (LOC_OS02G40830.1)
  Homologues of SCS alpha (LOC_OS07G38970.1) = any of LOC113303401, LOC113299574
  Homologues of SCS beta (LOC_OS02G40830.1) = any of LOC113349865, LOC113318419
Next: step 4

(4) succinate + ubiquinone => fumarate + ubiquinol
SUCCA [mitochondrial matrix] + CoQ [mitochondrial inner membrane] => FUMA [mitochondrial matrix] + QH2 [mitochondrial inner membrane]
Catalyst: SDH complex [mitochondrial inner membrane], succinate dehydrogenase (quinone) activity (EC 1.3.5.1)
Where:
  CoQ = coenzyme Q10
  FUMA = fumarate(2-)
  QH2 = ubiquinol
  SDH complex = complex of Homologues of SDH1 (LOC_OS07G04240.1), SDH2 subunits, Ghost homologue of SDH3 subunits, Ghost homologue of SDH4 (LOC_Os01g70980)
  Homologues of SDH1 (LOC_OS07G04240.1) = any of LOC113289231, C5167_038154, C5167_003735, LOC113289232
  SDH2 subunits = any of LOC113276107, LOC113290431

(5) malate + NAD+ <=> oxaloacetate + NADH + H+
MAL + NAD+ => OA + NADH + H+
Location: mitochondrial matrix
Catalyst: Homologues of MDH1 (LOC_OS01G46070.1), L-malate dehydrogenase (NAD+) activity (EC 1.1.1.37)
Where:
  MAL = (S)-malate(2-)
  OA = oxaloacetate(2-)
  Homologues of MDH1 (LOC_OS01G46070.1) = any of LOC113297073, LOC113302262
Next: step 6

(6) oxaloacetate + acetyl-CoA + H2O => citrate + CoA-SH
OA + Ac-CoA + H2O => CIT + CoA-SH
Location: mitochondrial matrix
Catalyst: Homologues of citrate synthase (LOC_OS02G10070.1), obsolete citrate (Si)-synthase activity (EC 2.3.3.1)
Where:
  Ac-CoA = acetyl-CoA(4-)
  CIT = citrate(3-)
  Homologues of citrate synthase (LOC_OS02G10070.1) = any of LOC113321492, LOC113309208
Follows, from another pathway: pyruvate + CoA-SH + NAD+ => acetyl-CoA + CO2 + NADH + H+ (in Mitochondrial pyruvate metabolism)

(7) MAL [mitochondrial matrix]->PYR [mitochondrial matrix]
MAL + NAD+ => PYR + NADH + H+ + CO2
Location: mitochondrial matrix
Catalyst: Malate dehydrogenase (decarboxylating), malate dehydrogenase (decarboxylating) (NAD+) activity (EC 1.1.1.39)
Where:
  PYR = pyruvate
  Malate dehydrogenase (decarboxylating) = any of Homologues of Malate dehydrogenase (decarboxylating) (LOC_Os10g35960), Homologues of Malate dehydrogenase (decarboxylating) (LOC_Os07g31380)
  Homologues of Malate dehydrogenase (decarboxylating) (LOC_Os10g35960) = any of C5167_021702, LOC113274902, LOC113304446
  Homologues of Malate dehydrogenase (decarboxylating) (LOC_Os07g31380) = any of LOC113322204, C5167_040858

Genes (30): C5167_003735, C5167_009390, C5167_014223, C5167_021702, C5167_038154, C5167_040858, LOC113274902, LOC113276107, LOC113289231, LOC113289232, LOC113290431, LOC113297073, LOC113298350, LOC113299574, LOC113302262, LOC113303401, LOC113303802, LOC113304446, LOC113309208, LOC113309715, LOC113310801, LOC113318419, LOC113321492, LOC113321846, LOC113322204, LOC113322874, LOC113333314, LOC113347002, LOC113347365, LOC113349865